AGORA2 Oribacterium sinus F0268, a genome-scale metabolic model of Oribacterium sinus F0268: subsystems with one or two reactions
Reactions are grouped by the subsystem they have in other AGORA2 strains.

- acyl carrier protein + Acetyl-CoA ⇌ Acetyl-ACP + CoA in the cytoplasm. Acetyl Coenzyme A Acp Transacylase (EC 2.3.1.38), encoded by g.2530.peg.137 and g.2530.peg.263.
- acyl carrier protein + Malonyl-CoA ⇌ CoA + Malonyl-[acyl-carrier protein] in the cytoplasm. Malonyl Coenzyme A-Acp Transacylase (EC 2.3.1.85), encoded by g.2530.peg.539.
Subsystem: Fatty acid oxidation

- Holocarboxylase (biotin covalent bound to Lys residue of apoC) + ATP + Bicarbonate → ADP + Carboxybiotin-carboxyl-carrier protein + H+ + phosphate in the cytoplasm. biotin-carboxyl-carrier-protein:carbon-dioxide ligase (ADP-forming), encoded by g.2530.peg.2067 and unknown genes and g.2530.peg.2232.
- Biocytin + H2O → Biotin + L-lysine in the cytoplasm. Biotinidase (Biotin) (EC 3.5.1.12), encoded by g.2530.peg.849 or g.2530.peg.1526 or g.2530.peg.299.
Subsystem: Biotin metabolism

- Coproporphyrinogen III + 2 H+ + O2 → 2 CO2 + 2 H2O + Protoporphyrinogen IX in the cytoplasm. Coproporphyrinogen Oxidase (O2 Required) (EC 1.3.3.3), encoded by g.2530.peg.625.
Subsystem: Heme synthesis

- D-Galactarate → 5-Dehydro-4-deoxy-D-glucarate + H2O in the cytoplasm. galactarate dehydratase (EC 4.2.1.42), encoded by g.2530.peg.2040.
- 5-Dehydro-4-deoxy-D-glucarate + H+ → 2,5-Dioxopentanoate + CO2 + H2O in the cytoplasm. 5-Dehydro-4-deoxy-D-glucarate hydro-lyase (decarboxylating), irreversible, encoded by g.2530.peg.347.
Subsystem: Ascorbate and aldarate metabolism

- dTTP + D-Glucose 1-phosphate + H+ → dTDP-glucose(2-) + Diphosphate in the cytoplasm. Glucose-1-Phosphate Thymidylyltransferase (EC 2.7.7.24), encoded by g.2530.peg.2104.
- dTDP-glucose(2-) → dTDP-4-dehydro-6-deoxy-alpha-D-glucose(2-) + H2O in the cytoplasm. DTDPglucose 4, 6-Dehydratase (EC 4.2.1.46), encoded by g.2530.peg.2040.
Subsystem: Nucleotide sugar metabolism

- H2O + Lactulose → D-Fructose + D-Galactose in the cytoplasm. B-galactosidase (Lactulose), encoded by 585501.3.1173_12.peg or 585501.3.1884_12.peg.
Subsystem: Heparan sulfate degradation

- ATP + L-glutamate + tRNA (Glu) → AMP + L-Glutamyl-tRNA(Glu) + Diphosphate in the cytoplasm. Glutamyl-tRNA synthetase (EC 6.1.1.17), encoded by g.2530.peg.1280.
Subsystem: tRNA Charging

- Hydrogen peroxide + H+ + NADH ⇌ 2 H2O + NAD+ in the cytoplasm. NADH peroxidase, encoded by g.2530.peg.1202 or g.2530.peg.1202.
Subsystem: Miscellaneous

- H2O + selenomethionine ⇌ 2-Oxobutanoate + Methaneselenol + Ammonium in the cytoplasm. Cystathionine Gamma-Lyase (EC 4.4.1.1), encoded by 585501.3.1788.peg.
- ATP + H2O + Selenide → AMP + phosphate + Selenophosphate in the cytoplasm. Selenophosphate Synthase (EC 2.7.9.3), encoded by g.2530.peg.1877.
Subsystem: Selenoamino acid metabolism

- H2O + imidazole-4-acetaldehyde + NAD+ → 2 H+ + imidazol-4-ylacetate + NADH in the cytoplasm. Imidazole Acetaldeyde Dehydrogenase (EC 1.2.1.3), encoded by g.2530.peg.2123.
Subsystem: Histidine metabolism

- ATP + (R)-mevalonate → (R)-5-phosphonatomevalonate(3-) + ADP + H+ in the cytoplasm. Mevalonate Kinase (ATP) Cytosol, encoded by g.2530.peg.1801.
Subsystem: Squalene and cholesterol synthesis

- H+ + Oxaloacetate → CO2 + Pyruvate in the cytoplasm. Oxaloacetate Decarboxylase (EC 1.1.1.38, 1.1.1.40, 4.1.1.-, 4.1.1.3), encoded by g.2530.peg.1062 or g.2530.peg.1074.
- ATP + D-glycerate → 3-Phospho-D-glycerate + ADP + H+ in the cytoplasm. ATP:(R)-Glycerate 3-Phosphotransferase Ec:2.7.1.31, encoded by g.2530.peg.1004 or g.2530.peg.2139.
Subsystem: Unassigned

- H2O + Diphosphate → H+ + 2 phosphate in the cytoplasm. Inorganic Diphosphatase (EC 3.6.1.1), encoded by g.2530.peg.583.
Subsystem: Oxidative phosphorylation

- NAD+ + All-trans-Retinol ⇌ H+ + NADH + All-trans-Retinal in the cytoplasm. Retinol Dehydrogenase (All-Trans) (EC 1.1.1.1, 1.1.1.105), encoded by g.2530.peg.242.
Subsystem: Vitamin A metabolism

- ATP + Lipoate ⇌ lipoyl-AMP(1-) + Diphosphate in the cytoplasm. RE1944 (EC 2.3.1.65), encoded by g.2530.peg.1337 or g.2530.peg.1591.
Subsystem: Lipoate metabolism

- 2 H+ + 2 superoxide → Hydrogen peroxide + O2 in the cytoplasm. Superoxide Dismutase (EC 1.15.1.1), encoded by g.2530.peg.2227 or g.2530.peg.2084.
- Hydrogen peroxide + Reduced thioredoxin → 2 H2O + Oxidized thioredoxin in the cytoplasm. hydrogen peroxide reductase (thioredoxin) (EC 1.11.1.7), encoded by g.2530.peg.599 or g.2530.peg.1541.
Subsystem: ROS detoxification

- H2O + Peptide-L-methionine + Oxidized thioredoxin ⇌ Peptide-L-methionine (R)-S-oxide + Reduced thioredoxin in the cytoplasm. Peptide-methionine thioredoxin-disulfide S-oxidoreductase, encoded by g.2530.peg.317.
Subsystem: Others

- H+ + NADPH + Oxidized thioredoxin ⇌ NADP+ + Reduced thioredoxin in the cytoplasm. Thioredoxin reductase (EC 1.8.1.9), encoded by g.2530.peg.152 or g.2530.peg.1632.
- 2 Reduced glutathione + thiosulfate(2-) ⇌ Oxidized glutathione + Hydrogen sulfide + Sulfite in the cytoplasm. Thiosulfate thiol sulfurtransferase, encoded by g.2530.peg.1465 or g.2530.peg.2230 or g.2530.peg.784 or g.2530.peg.1019.
Subsystem: Sulfur metabolism

- NAD+ + 5beta-cholestane-3alpha,7alpha,26-triol ⇌ H+ + NADH + 3alpha,7alpha-dihydroxy-5beta-cholestan-26-al in the cytoplasm. Alcohol Dehydrogenase Bile Acid Biosynthesis, encoded by g.2530.peg.242.
Subsystem: Bile acid synthesis